Purine nucleotide biosynthesis in Salmonella enterica subsp. enterica serovar Typhimurium str. SL1344

Class: Purine metabolism. Proteins placed by automatic annotation (unreviewed entries).

Other members. Genes: purR (SL1344_1362, A0A0H3NB18)
